trichome monoterpenes biosynthesis

Organism: Solanum tuberosum
Source: PotatoCyc table of 20230103 (computationally predicted pathway/genome database)

Identifier: PWY-6447
Pathway class: Monoterpenoid Biosynthesis
Expected taxonomic range: Solanaceae
Expected taxonomic range: Solanaceae
References: PMID 19487664, 7436420

Summary (from the reference record of this pathway):
The glandular trichomes found on Solanum lycopersicum plants are places of active biosynthesis of secondary metabolites. Several types of monoterpernes have been isolated from tomato trichomes. The biosynthetic machinery underlying their production has been studied and a number of genes and enzymes have been characterized. Two genes the PHS1 and NPDS1 are located on chromosome 8. In this pathway, the authors of a new study report that in tomato trichomes, the precursor to monoterpenes is neryl diphosphate and not geranyl diphosphate which is a predominant route in a large number of plants [PMID 19487664]. In this pathway, the formation of cyclic monoterpenes from the precursor neryl diphosphate that occurs in the glandular trichomes of tomato is depicted. The preference for the neryl diphosphate over GPP has been shown and the NPHS enzyme ionizes the neryl cation to form α-terpinyl cation [PMID 7436420], from this cyclic intermediate all other cyclic products of NPHS are formed. Only cyclic monoterpenes are found in the trichomes. Non cyclic terpenes like myrcene, linalool are formed by the transformation of the linalyl cation acted on by the terpene synthases that prefer geranyl diphosphate as precursor molecule [PMID 19487664]. In some earlier research on salvia plants, it had been observed that cell extracts were able to convert neryl diphosphate to several monoterpenes although no enzyme was purified until now. With this new biosynthetic information, the dynamic nature of terpene synthases is more clearly elucidated and the previously held view that they are of monophyletic origin is now reexamined. They appear to be belong to at least two distinct families and new functions have evolved [PMID 19487664]

Reactions in order:
1. prenyl diphosphate + 3-methylbut-3-en-1-yl diphosphate => neryl diphosphate + diphosphate (EC 2.5.1.28; DIMETHYLALLYLCISTRANSFERASE-RXN)
   enzyme: neryl diphosphate synthase, encoded by Soltu.DM.06G032220, Soltu.DM.08G003170, Soltu.DM.08G003200
2. neryl diphosphate => (+)-2-carene + diphosphate (RXN-11282)
   enzyme: (+)-2-carene synthase (neryl-diphosphate-cyclizing), encoded by Soltu.DM.08G003180, Soltu.DM.08G003220
3. neryl diphosphate => (-)-α-pinene + diphosphate (RXN-11284)
   enzyme: (-)-α-pinene synthase (neryl-diphosphate-cyclizing), encoded by Soltu.DM.08G003180, Soltu.DM.08G003220
   follows step 1
4. neryl diphosphate => α-phellandrene + diphosphate (RXN-11286)
   enzyme: phellandrene synthase, encoded by Soltu.DM.08G003180, Soltu.DM.08G003220
   follows step 1
5. neryl diphosphate => (4S)-limonene + diphosphate (RXN-11288)
   enzyme: (4S)-limonene synthase (neryl-diphosphate-cyclizing), encoded by Soltu.DM.08G003180, Soltu.DM.08G003220
   follows step 1
6. neryl diphosphate => α-terpinene + diphosphate (RXN-11279)
   enzyme: α-terpinene synthase (neryl-diphosphate-cyclizing), encoded by Soltu.DM.08G003180, Soltu.DM.08G003220
   follows step 1
7. neryl diphosphate => β-phellandrene + diphosphate (EC 4.2.3.51; RXN-8584)
   enzyme: β-phellandrene synthase (neryl-diphosphate-cyclizing), encoded by Soltu.DM.08G003180, Soltu.DM.08G003220
   follows step 1

Genes (5): Soltu.DM.06G032220, Soltu.DM.08G003170, Soltu.DM.08G003200, Soltu.DM.08G003180, Soltu.DM.08G003220
